Path2Models BMID000000142794: Fructose and mannose metabolism
Organism: butyrate-producing bacterium SS3/4
7 reactions and 8 genes.
The model assigns no subsystems; reactions are grouped by the KEGG pathway of their KEGG reaction, so a group may be only a fragment of its pathway. Arrows are two-way because the pipeline did not curate directions.

1. D-fructose-1,6-bisphosphate D-glyceraldehyde-3-phosphate-lyase (glycerone-phosphate-forming), EC 4.1.2.13
   D-fructofuranose 1,6-bisphosphate(4-) <-> D-glyceraldehyde 3-phosphate + glycerone phosphate  (intracellular)
   Genes: CK3_00680

2. D-glyceraldehyde-3-phosphate aldose-ketose-isomerase, EC 5.3.1.1
   glycerone phosphate <-> D-glyceraldehyde 3-phosphate  (intracellular)
   Genes: CK3_33080

3. D-Fructose 1-phosphate D-glyceraldehyde-3-phosphate-lyase, EC 4.1.2.13
   D-glyceraldehyde + glycerone phosphate <-> D-fructofuranose 1-phosphate(2-)  (intracellular)
   Genes: CK3_00680

4. ATP:D-fructose-6-phosphate 1-phosphotransferase, EC 2.7.1.11
   H(+) + D-fructofuranose 1,6-bisphosphate(4-) + ADP <-> ATP + beta-D-fructofuranose 6-phosphate(2-)  (intracellular)
   Genes: CK3_04470 or CK3_21750 or CK3_24450 or CK3_31600 or CK3_09800

5. D-Fructose-1,6-bisphosphate 1-phosphohydrolase, EC 3.1.3.11
   H2O + D-fructofuranose 1,6-bisphosphate(4-) <-> beta-D-fructofuranose 6-phosphate(2-) + phosphate  (intracellular)
   Genes: CK3_09800 or CK3_04470 or CK3_21750 or CK3_24450 or CK3_31600

6. ATP:D-fructose 6-phosphotransferase, EC 2.7.1.1, 2.7.1.4
   H(+) + ADP + beta-D-fructofuranose 6-phosphate(2-) <-> beta-D-fructofuranose + ATP  (intracellular)
   Genes: CK3_03210

7. diphosphate:D-fructose-6-phosphate 1-phosphotransferase, EC 2.7.1.90
   H(+) + D-fructofuranose 1,6-bisphosphate(4-) + phosphate <-> diphosphate(3-) + beta-D-fructofuranose 6-phosphate(2-)  (intracellular)
   Genes: CK3_04470 or CK3_09800 or CK3_21750 or CK3_24450 or CK3_31600

Genes: CK3_00680, CK3_33080, CK3_04470, CK3_21750, CK3_24450, CK3_31600, CK3_09800, CK3_03210